Organism: Bifidobacterium dentium Bd1. Proteins placed by automatic annotation (unreviewed entries).

Member: tRNA (guanine(46)-N(7))-methyltransferase (EC 2.1.1.33). Genes: trmB (BDP_0532, D2Q8R8)
  guanosine(46) in tRNA + S-adenosyl-L-methionine = N(7)-methylguanosine(46) in tRNA + S-adenosyl-L-homocysteine [RHEA:42708]

Pathway: N(7)-methylguanine-tRNA biosynthesis (trna modification) in Bifidobacterium dentium Bd1.
